Arginine biosynthesis - Caenorhabditis remanei (nematode)
KEGG pathway crq00220
Organism: Caenorhabditis remanei (nematode) (Eukaryotes > Animals > other Ecdysozoa > Nematodes)
Projected from a reference pathway through KEGG orthologs, so not all of it need apply to this organism.
Class: Metabolism > Amino acid metabolism

[Reactions]
Ammonia => L-Glutamine. ATP + L-Glutamate + Ammonia <=> ADP + Orthophosphate + L-Glutamine (R00253, EC 6.3.1.2). Catalysed by glutamine synthetase: GCK72_005839, GCK72_008730, GCK72_012041, GCK72_012047, GCK72_012231, GCK72_024509.
L-Glutamine => Carbamoyl phosphate. 2 ATP + L-Glutamine + HCO3- + H2O <=> 2 ADP + Orthophosphate + L-Glutamate + Carbamoyl phosphate (R00575, EC 6.3.5.5). Catalysed by carbamoyl-phosphate synthase / aspartate carbamoyltransferase / dihydroorotase: GCK72_004896.
L-Arginine => CO2 + Ammonia. L-Arginine + 2 H2O <=> L-Ornithine + CO2 + 2 Ammonia (R13308, EC 3.5.3.27). Catalysed by arginine dihydrolase: GCK72_024454, GCK72_014187, GCK72_003659.
N-Acetylornithine => L-Ornithine. N-Acetylornithine + H2O <=> Acetate + L-Ornithine (R00669, EC 3.5.1.14). Catalysed by aminoacylase: GCK72_013418, GCK72_014832.
L-Glutamate <=> Ammonia. L-Glutamate + NAD+ + H2O <=> 2-Oxoglutarate + Ammonia + NADH + H+ (R00243, EC 1.4.1.3). Catalysed by glutamate dehydrogenase (NAD(P)+): GCK72_014208.
L-Glutamate <=> Ammonia. L-Glutamate + NADP+ + H2O <=> 2-Oxoglutarate + Ammonia + NADPH + H+ (R00248, EC 1.4.1.3). Catalysed by glutamate dehydrogenase (NAD(P)+): GCK72_014208.
L-Glutamine => Ammonia. L-Glutamine + H2O <=> L-Glutamate + Ammonia (R00256, EC 3.5.1.2, 6.3.5.5). Catalysed by glutaminase: GCK72_003848, GCK72_005136, GCK72_000379; carbamoyl-phosphate synthase / aspartate carbamoyltransferase / dihydroorotase: GCK72_004896.
2-Oxoglutarate => L-Glutamate. L-Alanine + 2-Oxoglutarate <=> Pyruvate + L-Glutamate (R00258, EC 2.6.1.2). Catalysed by alanine transaminase: GCK72_001062.
2-Oxoglutarate => L-Glutamate. L-Aspartate + 2-Oxoglutarate <=> Oxaloacetate + L-Glutamate (R00355, EC 2.6.1.1). Catalysed by aspartate aminotransferase, cytoplasmic: GCK72_023217, GCK72_023218; aspartate aminotransferase, mitochondrial: GCK72_024544, GCK72_001214.
